Methane metabolism - Bradyrhizobium yuanmingense CB1024
KEGG pathway byu00680
Organism: Bradyrhizobium yuanmingense CB1024 (Prokaryotes > Bacteria > Alphaproteobacteria > Hyphomicrobiales)
Projected from a reference pathway through KEGG orthologs, so not all of it need apply to this organism.
Only part of this genome's gene assignments is listed here.
Class: Metabolism > Energy metabolism

[Reactions]
L-Serine => Hydroxypyruvate. L-Serine + Glyoxylate <=> Hydroxypyruvate + Glycine (R00588, EC 2.6.1.45). Catalysed by alanine-glyoxylate transaminase / serine-glyoxylate transaminase / serine-pyruvate transaminase: N2605_36140.
Phosphoenolpyruvate => Oxaloacetate. Orthophosphate + Oxaloacetate <=> H2O + Phosphoenolpyruvate + CO2 (R00345, EC 4.1.1.31). Catalysed by phosphoenolpyruvate carboxylase: ppc (N2605_10430).
O-Phospho-L-serine => L-Serine. O-Phospho-L-serine + H2O <=> L-Serine + Orthophosphate (R00582, EC 3.1.3.3). Catalysed by phosphoserine phosphatase: serB (N2605_06235).
2-Phospho-D-glycerate <=> 3-Phospho-D-glycerate (R01518, EC 5.4.2.11). Catalysed by 2,3-bisphosphoglycerate-dependent phosphoglycerate mutase: N2605_34900.
